Organism: Adhaeribacter radiodurans KUDC8001, genome GCF_014075995.1 (Bacteroidota); 6 of 16 orthologous groups of one pathway present.

- RpoA, DNA-directed RNA polymerase, alpha subunit/40 kD subunit (COG0202): HUW48_RS20415 (WP_182412703.1, 329 aa)
- RpoB, DNA-directed RNA polymerase, beta subunit/140 kD subunit (COG0085): HUW48_RS20590 (WP_182412732.1, 1290 aa)
- RpoC, DNA-directed RNA polymerase, beta' subunit/160 kD subunit (COG0086): HUW48_RS20585 (WP_182412731.1, 1437 aa)
- RpoD, DNA-directed RNA polymerase, sigma subunit (sigma70/sigma32) (COG0568): HUW48_RS10350 (WP_026464485.1, 287 aa)
- RpoE, DNA-directed RNA polymerase specialized sigma subunit, sigma24 family (COG1595): HUW48_RS04340 (WP_182414504.1, 202 aa), HUW48_RS07105 (WP_246343759.1, 187 aa), HUW48_RS08065 (WP_182415191.1, 193 aa), HUW48_RS09185 (WP_182415389.1, 219 aa), HUW48_RS09480 (WP_182415436.1, 193 aa), HUW48_RS10010 (WP_182415533.1, 183 aa), HUW48_RS10550 (WP_182415634.1, 182 aa), HUW48_RS11980 (WP_182415893.1, 177 aa), HUW48_RS12605 (WP_182416005.1, 182 aa), HUW48_RS12840 (WP_182416049.1, 188 aa), HUW48_RS13870 (WP_182411518.1, 231 aa), HUW48_RS14320 (WP_182411601.1, 181 aa), HUW48_RS15090 (WP_182411734.1, 193 aa), HUW48_RS15855 (WP_182411880.1, 171 aa), HUW48_RS17010 (WP_182412085.1, 176 aa), HUW48_RS17620 (WP_182416428.1, 179 aa), HUW48_RS17700 (WP_182412203.1, 190 aa), HUW48_RS18345 (WP_182412321.1, 211 aa), HUW48_RS18715 (WP_182412390.1, 191 aa), HUW48_RS19000 (WP_182412443.1, 193 aa), HUW48_RS19085 (WP_182412459.1, 170 aa), HUW48_RS20760 (WP_182412758.1, 202 aa), HUW48_RS21905 (WP_182412959.1, 148 aa), HUW48_RS21915 (WP_182412961.1, 183 aa), HUW48_RS21970 (WP_182412971.1, 186 aa), HUW48_RS22065 (WP_182412989.1, 189 aa), HUW48_RS23005 (WP_182413161.1, 206 aa), HUW48_RS23615 (WP_182413277.1, 198 aa), HUW48_RS23940 (WP_182413332.1, 193 aa), HUW48_RS25275 (WP_182413571.1, 199 aa), HUW48_RS25480 (WP_182413609.1, 192 aa), HUW48_RS25570 (WP_246343621.1, 186 aa), HUW48_RS26320 (WP_182413766.1, 191 aa)
- RpoN, DNA-directed RNA polymerase specialized sigma subunit, sigma54 homolog (COG1508): HUW48_RS19665 (WP_182412565.1, 507 aa)
Not found in this genome: RpoE (COG3343), RpoEps (COG5503), RpoF (COG1460), RpoZ (COG1758), FliA (COG1191), RPB5 (COG2012), RPB7 (COG1095), RPB9 (COG1594), RPB11 (COG1761), RPC10 (COG1996)

Pathway or system: RNA polymerase.
